Organism: Saccharum spontaneum
Source: MapMan bin assignment (PLAZA 5.0)

Component (2):
Sspon.05G0022710-2D, Sspon.06G0030300-1C

Component (3):
Sspon.04G0025960-1B, Sspon.04G0025960-2C, Sspon.04G0025970-1B

Component (3):
Sspon.01G0019910-1A, Sspon.01G0019910-2B, Sspon.01G0019910-3D

MapMan bin: Cell cycle organisation > mitosis and meiosis > meiotic recombination > meiotic double strand break processing > MRE11-RAD50-NBS1 (MRN) complex
Identifier: 13.3.5.3.1
Parent bin: Cell cycle organisation > mitosis and meiosis > meiotic recombination > meiotic double strand break processing
Child terms with annotated genes: Cell cycle organisation > mitosis and meiosis > meiotic recombination > meiotic double strand break processing > MRE11-RAD50-NBS1 (MRN) complex > component MRE11 (2); Cell cycle organisation > mitosis and meiosis > meiotic recombination > meiotic double strand break processing > MRE11-RAD50-NBS1 (MRN) complex > component RAD50 (3); Cell cycle organisation > mitosis and meiosis > meiotic recombination > meiotic double strand break processing > MRE11-RAD50-NBS1 (MRN) complex > component NBS1 (3)
